# Cysteine and methionine metabolism - Parelusimicrobium proximum
KEGG pathway pprx00270
Organism: Parelusimicrobium proximum (Prokaryotes > Bacteria > Elusimicrobiota > Parelusimicrobium)
Projected from a reference pathway through KEGG orthologs, so not all of it need apply to this organism.
Only part of this genome's gene assignments is listed here.
Class: Metabolism > Amino acid metabolism

Reactions:
- O-Acetyl-L-serine + Hydrogen sulfide => L-Cysteine. O-Acetyl-L-serine + Hydrogen sulfide <=> L-Cysteine + Acetate (R00897, EC 2.5.1.47). Catalysed by cysteine synthase: Dip518_000220.
- O-Phospho-L-serine => L-Cysteine. O-Phospho-L-serine + Hydrogen sulfide <=> L-Cysteine + Orthophosphate (R07274, EC 2.5.1.47). Catalysed by cysteine synthase: Dip518_000220.

Modules complete in this genome:
- Cysteine biosynthesis, serine => cysteine (M00021)
